Organism: Nocardioides luti. Proteins placed by automatic annotation (unreviewed entries).

Member: molybdopterin molybdotransferase (EC 2.10.1.1). Genes: H5V45_07815 (A0A7X0RF88)
  adenylyl-molybdopterin + molybdate = Mo-molybdopterin + AMP + H(+) [RHEA:35047]
Member: GTP 3',8-cyclase (EC 4.1.99.22). Genes: moaA (H5V45_01190, A0A7X0RCS5)
  GTP + AH2 + S-adenosyl-L-methionine = (8S)-3',8-cyclo-7,8-dihydroguanosine 5'-triphosphate + 5'-deoxyadenosine + L-methionine + A + H(+) [RHEA:49576]
Member: cyclic pyranopterin monophosphate synthase (EC 4.6.1.17). Genes: moaC (H5V45_07810, A0A7X0VAD5)
  (8S)-3',8-cyclo-7,8-dihydroguanosine 5'-triphosphate = cyclic pyranopterin phosphate + diphosphate [RHEA:49580]
Other members. Genes: H5V45_07805 (A0A7X0VA01)

Pathway: molybdopterin biosynthesis (cofactor biosynthesis) in Nocardioides luti.
